Organism: Xylaria hypoxylon. Proteins placed by automatic annotation (unreviewed entries).

Other members. Genes: E0Z10_g5274 (A0A4Z0YJ53)

Pathway: S-adenosylmethioninamine biosynthesis (amine and polyamine biosynthesis) in Xylaria hypoxylon.
